Protoheme biosynthesis in Kribbella pratensis

Class: Porphyrin-containing compound metabolism. Proteins placed by automatic annotation (unreviewed entries).

Member: coproporphyrinogen III oxidase (coproporphyrin-forming) (EC 1.3.3.15). Genes: EV653_1356 (A0A4R8CK16)
  coproporphyrinogen III + 3 O2 = coproporphyrin III + 3 H2O2 [RHEA:43436]
Member: coproporphyrin ferrochelatase (EC 4.99.1.9). Genes: cpfC (EV653_1313, A0A4R8CIG5)
  Fe-coproporphyrin III + 2 H(+) = coproporphyrin III + Fe(2+) [RHEA:49572]
